Organism: Cenchrus purpureus
Source: MapMan bin assignment (PLAZA 5.0)

Genes assigned to this bin (2):
- GWHGAORA047514
- GWHGAORA008782

MapMan bin: Lipid metabolism > phytosterol biosynthesis > plant sterol pathway > sterol delta14 reductase
Identifier: 5.5.1.3
Parent bin: Lipid metabolism > phytosterol biosynthesis > plant sterol pathway
